L-homocysteine biosynthesis in Macrostomum lignano

Class: Amino-acid biosynthesis. Proteins placed by automatic annotation (unreviewed entries).

Sub-pathway: L-homocysteine from S-adenosyl-L-homocysteine
Step 1 of 1: adenosylhomocysteinase (EC 3.13.2.1). Genes: A0A1I8I5V0, A0A1I8JJD7, BOX15_Mlig007282g1 (A0A267DL78)
  S-adenosyl-L-homocysteine + H2O = L-homocysteine + adenosine [RHEA:21708]
